Cell wall organisation > hemicellulose > heteromannan > biosynthesis
Anthoceros agrestis, MapMan bin assignment (PLAZA 5.0)

Identifier: 21.2.3.1
Parent bin: Cell wall organisation > hemicellulose > heteromannan
Child terms with annotated genes: Cell wall organisation > hemicellulose > heteromannan > biosynthesis > mannan synthase activities (1); Cell wall organisation > hemicellulose > heteromannan > biosynthesis > mannan biosynthesis accessory protein (1)

Cell wall organisation > hemicellulose > heteromannan > biosynthesis > mannan synthase activities (1):
AagrBONN_evm.TU.Sc2ySwM_228.3610

Cell wall organisation > hemicellulose > heteromannan > biosynthesis > mannan biosynthesis accessory protein (1):
AagrBONN_evm.TU.Sc2ySwM_344.3526
